MapMan bin: Multi-process regulation > circadian clock system > time-of-day-dependent expressed repressor (PRR)
Species: Lolium perenne
Database: MapMan bin assignment (PLAZA 5.0)
Identifier: 27.1.4
Parent bin: Multi-process regulation > circadian clock system

Genes assigned to this bin (5):
V3.Lp_chr5_0G17244, V3.Lp_chr2_0G694, V3.Lp_chr4_0G12280, V3.Lp_chr4_0G19500, V3.Lp_chr4_0G26622
